One subsystem of 2787628.3 (emmamglass/ProbioticsAndWomensHealth), a genome-scale metabolic model of Treponema peruense: 6 reactions and 5 genes.
The model file names no subsystems; reactions are grouped by the subsystem or pathway that their identifiers have in BiGG, VMH, KEGG or MetaCyc, so a group may be only a fragment of its pathway.
Identifiers like dsf:UWK_02766 are KEGG genes, often of other species, which seem to stand in for this genome's matching genes.

1. pyridoxine 5'-phosphate synthase, EC 2.6.99.2
   3-Amino-2-oxopropyl phosphate + 1-deoxy-D-xylulose5-phosphate => Pyridoxine phosphate + 2 H2O + Phosphate + H+  (cytosol)
   Genes: dsf:UWK_02766

2. 2.7.1.35 (Plastidal), EC 2.7.1.-
   Pyridoxol + ATP <=> ADP + H+ + Pyridoxine phosphate  (cytosol)
   Genes: tsu:Tresu_2137

3. O-Phospho-4-hydroxy-L-threonine:2-oxoglutarate aminotransferase, EC 2.6.1.52
   4-(Phosphonooxy)-threonine + 2-Oxoglutarate <=> 2-Oxo-3-hydroxy-4-phosphobutanoate + L-Glutamate  (cytosol)
   Genes: tsu:Tresu_2263

4. Rxnbwi-11.D, EC 2.7.1.35
   Pyridoxal + ATP <=> Pyridoxal phosphate + ADP + H+  (cytosol)
   Genes: tsu:Tresu_2137

5. 2.7.1.35 (Plastidal)
   PM + ATP <=> Pyridoxamine phosphate + ADP + H+  (cytosol)
   Genes: tsu:Tresu_2137

6. O-Phospho-4-hydroxy-L-threonine phospho-lyase (adding water), EC 4.2.3.1
   H2O + 4-(Phosphonooxy)-threonine => 4-Hydroxy-L-threonine + Phosphate  (cytosol)
   Genes: tsu:Tresu_0486 or tsu:Tresu_1279

Subsystem: Vitamin B6 metabolism